# Protein modification > targeting peptide maturation > endomembrane system > gamma secretase complex > component APH1

Organism: Oryza sativa Kitaake
Source: MapMan bin assignment (PLAZA 5.0)

Genes assigned to this bin (1):
- OsKitaake02g120600

Identifier: 18.11.1.5.4
Parent bin: Protein modification > targeting peptide maturation > endomembrane system > gamma secretase complex
